A KEGG organism pathway
Organism: Moraxella cuniculi (Prokaryotes > Bacteria > other Gammaproteobacteria > Moraxella)
The steps and any description are KEGG's general ones. This genome's genes are matched to them by orthology.

Reaction sequence 1
(1) L-Glutamate => N-Acetyl-L-glutamate. Acetyl-CoA + L-Glutamate <=> CoA + N-Acetyl-L-glutamate (R00259, EC 2.3.1.1). Catalysed by glutamate N-acetyltransferase / amino-acid N-acetyltransferase: argJ (NCTC10297_01507); amino-acid N-acetyltransferase: argA (NCTC10297_00596).
(2) N-Acetyl-L-glutamate => N-Acetyl-L-glutamate 5-phosphate. ATP + N-Acetyl-L-glutamate <=> ADP + N-Acetyl-L-glutamate 5-phosphate (R02649, EC 2.7.2.8). Catalysed by acetylglutamate kinase: argB (NCTC10297_01823).
(3) N-Acetyl-L-glutamate 5-phosphate => N-Acetyl-L-glutamate 5-semialdehyde. N-Acetyl-L-glutamate 5-semialdehyde + Orthophosphate + NADP+ <=> N-Acetyl-L-glutamate 5-phosphate + NADPH + H+ (R03443, EC 1.2.1.38). Catalysed by N-acetyl-gamma-glutamyl-phosphate reductase: argC (NCTC10297_01636).
(4) N-Acetyl-L-glutamate 5-semialdehyde => N-Acetylornithine. N-Acetylornithine + 2-Oxoglutarate <=> N-Acetyl-L-glutamate 5-semialdehyde + L-Glutamate (R02283, EC 2.6.1.11). Catalysed by acetylornithine/N-succinyldiaminopimelate aminotransferase: argD (NCTC10297_01466).
(5) N-Acetylornithine <=> L-Ornithine. N-Acetylornithine + L-Glutamate <=> L-Ornithine + N-Acetyl-L-glutamate (R02282, EC 2.3.1.35). Catalysed by glutamate N-acetyltransferase / amino-acid N-acetyltransferase: argJ.

Reaction sequence 2
(1) Carbamoyl phosphate + L-Ornithine => L-Citrulline. Carbamoyl phosphate + L-Ornithine <=> Orthophosphate + L-Citrulline (R01398, EC 2.1.3.3). Catalysed by ornithine carbamoyltransferase: argF (NCTC10297_01442).
(2) L-Citrulline + L-Aspartate => N-(L-Arginino)succinate. ATP + L-Citrulline + L-Aspartate <=> AMP + Diphosphate + N-(L-Arginino)succinate (R01954, EC 6.3.4.5). Catalysed by argininosuccinate synthase: argG (NCTC10297_01043).
(3) N-(L-Arginino)succinate => L-Arginine + Fumarate. N-(L-Arginino)succinate <=> Fumarate + L-Arginine (R01086, EC 4.3.2.1). Catalysed by argininosuccinate lyase: argH (NCTC10297_00488).

Reaction sequence 3 (genes listed for only part of it)
(1) Ammonia => L-Glutamine. ATP + L-Glutamate + Ammonia <=> ADP + Orthophosphate + L-Glutamine (R00253, EC 6.3.1.2). Catalysed by glutamine synthetase: glnA (NCTC10297_01252).
(2) L-Glutamine => Carbamoyl phosphate. 2 ATP + L-Glutamine + HCO3- + H2O <=> 2 ADP + Orthophosphate + L-Glutamate + Carbamoyl phosphate (R00575, EC 6.3.5.5). Catalysed by carbamoyl-phosphate synthase large subunit: carB (NCTC10297_01198); carbamoyl-phosphate synthase small subunit: carA (NCTC10297_01197).
(3) Carbamoyl phosphate => L-Citrulline. Reaction R01398 (argF), as in step 1 of reaction sequence 2.
(4) L-Citrulline => N-(L-Arginino)succinate. Reaction R01954 (argG), as in step 2 of reaction sequence 2.
(5) N-(L-Arginino)succinate => L-Arginine. Reaction R01086 (argH), as in step 3 of reaction sequence 2.
(6) L-Arginine => CO2 + Ammonia. Reaction R13308. No gene is listed for this step.

Further reactions
L-Arginine => L-Ornithine + Urea. L-Arginine + H2O <=> L-Ornithine + Urea (R00551, EC 3.5.3.1). Catalysed by arginase: rocF (NCTC10297_00826).
L-Glutamate <=> Ammonia. L-Glutamate + NADP+ + H2O <=> 2-Oxoglutarate + Ammonia + NADPH + H+ (R00248, EC 1.4.1.4). Catalysed by glutamate dehydrogenase (NADP+): gdhA (NCTC10297_00954).
L-Glutamine => Ammonia. L-Glutamine + H2O <=> L-Glutamate + Ammonia (R00256, EC 6.3.5.5). Catalysed by carbamoyl-phosphate synthase large subunit: carB; carbamoyl-phosphate synthase small subunit: carA.
2-Oxoglutarate => L-Glutamate. L-Alanine + 2-Oxoglutarate <=> Pyruvate + L-Glutamate (R00258, EC 2.6.1.2). Catalysed by alanine-synthesizing transaminase: aspC (NCTC10297_01193).

This pathway is Arginine biosynthesis - Moraxella cuniculi.
KEGG pathway mcun00220
Class: Metabolism > Amino acid metabolism

Modules complete in this genome
Ornithine biosynthesis, glutamate => ornithine (M00028)
Arginine biosynthesis, ornithine => arginine (M00844)
